L-proline degradation into L-glutamate in Salinimicrobium sediminis

Class: Amino-acid degradation. Proteins placed by automatic annotation (unreviewed entries).

Sub-pathway: L-glutamate from L-proline
Step 2 of 2: L-glutamate gamma-semialdehyde dehydrogenase (EC 1.2.1.88). Genes: SAMN06296241_0220 (A0A285X045)
  L-glutamate 5-semialdehyde + NAD(+) + H2O = L-glutamate + NADH + 2 H(+) [RHEA:30235]
